Pyridoxine 5'-phosphate biosynthesis in Saccharicrinis fermentans DSM 9555 = JCM 21142

Class: Cofactor biosynthesis. Proteins placed by automatic annotation (unreviewed entries).

Sub-pathway: pyridoxine 5'-phosphate from D-erythrose 4-phosphate
Step 2 of 5: 4-phosphoerythronate dehydrogenase (EC 1.1.1.290). Genes: pdxB (JCM21142_476, W7Y1L6)
  4-phospho-D-erythronate + NAD(+) = (R)-3-hydroxy-2-oxo-4-phosphooxybutanoate + NADH + H(+) [RHEA:18829]
Step 3 of 5: phosphoserine transaminase (EC 2.6.1.52). Genes: serC (JCM21142_3973, W7YIH4)
  O-phospho-L-serine + 2-oxoglutarate = 3-phosphooxypyruvate + L-glutamate [RHEA:14329]
  4-(phosphooxy)-L-threonine + 2-oxoglutarate = (R)-3-hydroxy-2-oxo-4-phosphooxybutanoate + L-glutamate [RHEA:16573]
Step 5 of 5: pyridoxine 5'-phosphate synthase (EC 2.6.99.2). Genes: pdxJ (JCM21142_52225, W7Y5X6)
  3-amino-2-oxopropyl phosphate + 1-deoxy-D-xylulose 5-phosphate = pyridoxine 5'-phosphate + phosphate + 2 H2O + H(+) [RHEA:15265]
